Organism: Proteus columbae. Proteins placed by automatic annotation (unreviewed entries).

Sub-pathway: chorismate from D-erythrose 4-phosphate and phosphoenolpyruvate
Step 1 of 7: 3-deoxy-7-phosphoheptulonate synthase (EC 2.5.1.54). Genes: F1325_04705 (A0A6I7D4X8), aroG (F1325_05350, A0A6I7D5C2), F1325_08475 (A0A6I7D704)
  D-erythrose 4-phosphate + phosphoenolpyruvate + H2O = 7-phospho-2-dehydro-3-deoxy-D-arabino-heptonate + phosphate [RHEA:14717]
Step 2 of 7: 3-dehydroquinate synthase (EC 4.2.3.4). Genes: aroB (F1325_18700, A0A6I7D923)
  7-phospho-2-dehydro-3-deoxy-D-arabino-heptonate = 3-dehydroquinate + phosphate [RHEA:21968]
Step 3 of 7: 3-dehydroquinate dehydratase (EC 4.2.1.10). Genes: aroQ (F1325_02500, A0A6I7D655)
  3-dehydroquinate = 3-dehydroshikimate + H2O [RHEA:21096]
Step 4 of 7: shikimate dehydrogenase (NADP(+)) (EC 1.1.1.25). Genes: aroE (F1325_00825, A0A6I7D063)
  shikimate + NADP(+) = 3-dehydroshikimate + NADPH + H(+) [RHEA:17737]
Step 5 of 7: shikimate kinase (EC 2.7.1.71). Genes: aroL (F1325_04595, A0A6I7DAN7), aroK (F1325_18695, A0A6I7DHK5)
  shikimate + ATP = 3-phosphoshikimate + ADP + H(+) [RHEA:13121]
Step 6 of 7: 3-phosphoshikimate 1-carboxyvinyltransferase (EC 2.5.1.19). Genes: aroA (F1325_06030, A0A6I7D7W3)
  3-phosphoshikimate + phosphoenolpyruvate = 5-O-(1-carboxyvinyl)-3-phosphoshikimate + phosphate [RHEA:21256]
Step 7 of 7: chorismate synthase (EC 4.2.3.5). Genes: aroC (F1325_12610, A0A6I7DB92)
  5-O-(1-carboxyvinyl)-3-phosphoshikimate = chorismate + phosphate [RHEA:21020]

Pathway: chorismate biosynthesis (metabolic intermediate biosynthesis) in Proteus columbae.
